Organism: Vibrio gazogenes DSM 21264 = NBRC 103151. Proteins placed by automatic annotation (unreviewed entries).

Member: anhydro-N-acetylmuramic acid kinase (EC 2.7.1.170). Genes: anmK (SAMN02745781_03053, A0A1M5E4X7)
  1,6-anhydro-N-acetyl-beta-muramate + ATP + H2O = N-acetyl-D-muramate 6-phosphate + ADP + H(+) [RHEA:24952]
Member: N-acetylmuramic acid 6-phosphate etherase (EC 4.2.1.126). Genes: murQ (SAMN02745781_03054, A0A1M5E5H5)
  N-acetyl-D-muramate 6-phosphate + H2O = N-acetyl-D-glucosamine 6-phosphate + (R)-lactate [RHEA:26410]

Pathway: 1,6-anhydro-N-acetylmuramate degradation (amino-sugar metabolism) in Vibrio gazogenes DSM 21264 = NBRC 103151.
